# Cell wall organisation > pectin > rhamnogalacturonan I > modification and degradation > alpha-L-arabinofuranosidase activities

Organism: Oryza sativa Japonica Group
Source: MapMan bin assignment (MapMan store resource 541)

Cell wall organisation > pectin > rhamnogalacturonan I > modification and degradation > alpha-L-arabinofuranosidase activities > bifunctional alpha-L-arabinofuranosidase and beta-D-xylosidase (ASD) (8):
- LOC4351402 (alpha-L-arabinofuranosidase 1)
- LOC4351401 (alpha-L-arabinofuranosidase 1)
- LOC9268316 (alpha-L-arabinofuranosidase 1)
- LOC_Os03g20420
- LOC_Os12g03530
- LOC9268769 (alpha-L-arabinofuranosidase 1)
- LOC4349687 (alpha-L-arabinofuranosidase 1)
- LOC4349683 (alpha-L-arabinofuranosidase 1)

Cell wall organisation > pectin > rhamnogalacturonan I > modification and degradation > alpha-L-arabinofuranosidase activities > bifunctional alpha-L-arabinofuranosidase and beta-D-xylosidase (BXL) (10):
- LOC_Os11g18690
- LOC4351177 (probable beta-D-xylosidase 2)
- LOC4350319 (probable beta-D-xylosidase 7)
- LOC4337166 (beta-D-xylosidase 4)
- LOC4351103 (probable beta-D-xylosidase 2)
- LOC4350320 (probable beta-D-xylosidase 7)
- LOC4326722 (probable beta-D-xylosidase 2)
- LOC4350302 (probable beta-D-xylosidase 7)
- LOC4330750 (probable beta-D-xylosidase 7)
- LOC4336485 (probable beta-D-xylosidase 6)

Identifier: 21.3.2.2.4
Parent bin: Cell wall organisation > pectin > rhamnogalacturonan I > modification and degradation
Child terms with annotated genes: Cell wall organisation > pectin > rhamnogalacturonan I > modification and degradation > alpha-L-arabinofuranosidase activities > bifunctional alpha-L-arabinofuranosidase and beta-D-xylosidase (ASD) (8); Cell wall organisation > pectin > rhamnogalacturonan I > modification and degradation > alpha-L-arabinofuranosidase activities > bifunctional alpha-L-arabinofuranosidase and beta-D-xylosidase (BXL) (10)
